Organism: Elaeis guineensis
Source: MapMan bin assignment (PLAZA 5.0)

Biosynthesis (14):
p5.00_sc00001_p0064, p5.00_sc00001_p0852, p5.00_sc00027_p0115, p5.00_sc00038_p0059, p5.00_sc00050_p0033, p5.00_sc00069_p0087, p5.00_sc00101_p0068, p5.00_sc00107_p0011, p5.00_sc00156_p0001, p5.00_sc00263_p0011, p5.00_sc00389_p0019, p5.00_sc01754_p0001, p5.00_sc02906_p0001, p5.00_sc13120_p0001

Modification (3):
p5.00_sc00090_p0018, p5.00_sc00090_p0019, p5.00_sc00047_p0025

MapMan bin: Cell wall organisation > hemicellulose > arabinogalactan
Identifier: 21.2.5
Parent bin: Cell wall organisation > hemicellulose
Child terms with annotated genes: Cell wall organisation > hemicellulose > arabinogalactan > biosynthesis (14); Cell wall organisation > hemicellulose > arabinogalactan > modification (3)
